MapMan bin: Lipid metabolism > sphingolipid biosynthesis > ceramide glucosyltransferase (GCS)
Species: Physcomitrium patens
Database: MapMan bin assignment (PLAZA 5.0)
Identifier: 5.4.12
Parent bin: Lipid metabolism > sphingolipid biosynthesis

Genes assigned to this bin (1):
- LOC112293937 (uncharacterized LOC112293937)
